Organism: Xenopus tropicalis

Ligands in cell-cell communication lists:
[this receptor] (Leucine-rich repeat and immunoglobulin-like domain-containing nogo receptor-interacting protein 1): listed by ConnectomeDB2025; inferred from the human pair; PMID 22514275
omg: listed by ConnectomeDB2025; inferred from the human pair; PMID 14966521
rtn4: listed by ConnectomeDB2025; inferred from the human pair; PMID 15694322

Receptor: lingo1
Protein name: Leucine-rich repeat and immunoglobulin-like domain-containing nogo receptor-interacting protein 1